A KEGG organism pathway
Organism: Solanum stenotomum (Eukaryotes > Plants > Eudicots > Nightshade family)
The steps and any description are KEGG's general ones. This genome's genes are matched to them by orthology.

Interactions and regulation (reference wiring, genes placed by orthology):
- Key: -> activation, -| inhibition, => induced expression, =| repressed expression, --- binding, -+- dissociation, ..> indirect effect, -/- lost interaction, ... state change.
- 125864698 [NCBP1] --- 125846899 [NCBP2]
- 125875976 [NUDT21] group (125875976 [NUDT21], 125858053 [NUDT21], 125871228 [NUDT21], 125871239 [NUDT21]) --- 125875554 [CPSF6_7]/125865403 [CPSF6_7]/125866729 [CPSF6_7]
- 125847983 [CLP1] --- 125865668 [PCF11]/125870423 [PCF11]/125861950 [PCF11]
- the complex of 125877095 [CPSF3] + 125859548 [CPSF2] + 125857681 [CPSF1] + 125848089 [CPSF4]/125849154 [CPSF4]/125844668 [CPSF4] --- the complex of 125841273 [PFS2] + 125849170 [WDR82]/125862276 [WDR82] + 125848189 [PPP1C] group (125848189 [PPP1C], 125866863 [PPP1C], 125871538 [PPP1C], 125872410 [PPP1C], 125872603 [PPP1C], 125872751 [PPP1C], 125874740 [PPP1C]) + 125858101 [SSU72]
- 125857022 [SYMPK]/125871713 [SYMPK] --- the complex of 125861878 [CSTF1] + 125871762 [CSTF2] + 125864784 [CSTF3]
- 125862544 [MSI] group (125862544 [MSI], 125875740 [MSI], 125848758 [MSI], 125848912 [MSI], 125864835 [MSI], 125851285 [MSI], 125854514 [MSI], 125856907 [MSI], 125870990 [MSI], 125843779 [MSI], 125859360 [MSI], 125862127 [MSI]) --- 125865328 [PABPC] group (125865328 [PABPC], 125853493 [PABPC], 125855451 [PABPC], 125871879 [PABPC], 125872237 [PABPC], 125861204 [PABPC])
- 125876995 [ETF1] group (125876995 [ETF1], 125850330 [ETF1], 125866858 [ETF1], 125845355 [ETF1]) --- the complex of 125854366 [UPF2] + 125864944 [UPF3]/125870811 [UPF3]
- the complex of 125854366 [UPF2] + 125864944 [UPF3]/125870811 [UPF3] --- 125858013 [ERF3]/125874777 [ERF3]
- 125858013 [ERF3]/125874777 [ERF3] --- 125865328 [PABPC] group
- 125852048 [SMG1] --- 125867489 [PPP2C] group (125867489 [PPP2C], 125867856 [PPP2C], 125867857 [PPP2C], 125856437 [PPP2C], 125873981 [PPP2C], 125874241 [PPP2C], 125847238 [PPP2C], 125852660 [PPP2R1], 125866772 [PPP2R1], 125857676 [PPP2R1], 125873057 [PPP2R1], 125862488 [PPP2R2], 125872178 [PPP2R2], 125872979 [PPP2R2], 125860672 [PPP2R2], 125867274 [PPP2R3], 125867457 [PPP2R3], 125854881 [PPP2R3], 125876319 [PPP2R5], 125849294 [PPP2R5], 125864807 [PPP2R5], 125852495 [PPP2R5], 125867245 [PPP2R5], 125867707 [PPP2R5], 125871143 [PPP2R5], 125872800 [PPP2R5], 125861860 [PPP2R5], 125846563 [PPP2R5]); 125866331 [SMG7]/125861765 [SMG7]
- 125862855 [HBS1]/125858403 [HBS1] --- 125864235 [PELO]/125855607 [PELO]

Genes:
- 125864698: nuclear cap-binding protein subunit 1 [K12882]
- 125846899: nuclear cap-binding protein subunit 2 [K12883]
- 125864944: regulator of nonsense transcripts UPF3-like isoform X1 [K14328]
- 125870811: regulator of nonsense transcripts UPF3 [K14328]
- 125843801: RNA-binding protein Y14A [K12876]
- 125872669: RNA-binding protein Y14A-like [K12876]
- 125860338: protein mago nashi homolog [K12877]
- 125844734: eukaryotic initiation factor 4A-3 [K13025; EC 5.6.2.7]
- 125869338: histone deacetylase complex subunit SAP18-like isoform X1 [K14324]
- 125843905: histone deacetylase complex subunit SAP18-like [K14324]
- 125873034: uncharacterized protein LOC125873034 [K13114]
- 125857169: uncharacterized protein LOC125857169 isoform X1 [K12875]
- 125857170: uncharacterized protein LOC125857170 [K12875]
- 125865165: LOW QUALITY PROTEIN: serine/arginine-rich splicing factor SR45-like [K14325]
- 125852022: THO complex subunit 4A-like [K12881]
- 125856923: THO complex subunit 4D-like [K12881]
- 125843578: THO complex subunit 4A-like [K12881]
- 125845362: THO complex subunit 4D-like [K12881]
- 125865718: DEAD-box ATP-dependent RNA helicase 38 isoform X1 [K18655; EC 5.6.2.7]
- 125866730: mRNA export factor GLE1-like isoform X1 [K18723]
- 125855555: mRNA export factor GLE1-like isoform X1 [K18723]
- 125841194: DEAD-box ATP-dependent RNA helicase 15 isoform X1 [K12812; EC 5.6.2.7]
- 125872720: DEAD-box ATP-dependent RNA helicase 15-like isoform X1 [K12812; EC 5.6.2.7]
- 125874664: DEAD-box ATP-dependent RNA helicase 15-like isoform X1 [K12812; EC 5.6.2.7]
- 125852026: partner of Y14 and mago [K14294]
- 125870215: uncharacterized protein LOC125870215 isoform X1 [K13171]
- 125871586: uncharacterized protein LOC125871586 isoform X1 [K13917; EC 2.7.7.50, 3.6.1.74]
- 125871577: mRNA cap guanine-N7 methyltransferase 1-like [K00565; EC 2.1.1.56]
- 125860562: mRNA cap guanine-N7 methyltransferase 1-like [K00565; EC 2.1.1.56]
- 125845420: mRNA cap guanine-N7 methyltransferase 2 isoform X1 [K00565; EC 2.1.1.56]
- 125872036: transcription initiation factor TFIID subunit 15b isoform X1 [K13098]
- 125865926: polyadenylate-binding protein 2-like [K14396]
- 125867731: polyadenylate-binding protein 2-like [K14396]
- 125857728: polyadenylate-binding protein 1 isoform X1 [K14396]
- 125845217: polyadenylate-binding protein 2-like isoform X1 [K14396]
- 125875976: pre-mRNA cleavage factor Im 25 kDa subunit 1 [K14397]
- 125858053: pre-mRNA cleavage factor Im 25 kDa subunit 2 [K14397]
- 125871228: pre-mRNA cleavage factor Im 25 kDa subunit 2-like [K14397]
- 125871239: pre-mRNA cleavage factor Im 25 kDa subunit 2-like [K14397]
- 125875554: uncharacterized protein LOC125875554 [K14398]
- 125865403: uncharacterized protein LOC125865403 [K14398]
- 125866729: uncharacterized protein LOC125866729 [K14398]
- 125863211: nuclear poly(A) polymerase 3-like [K14376; EC 2.7.7.19]
- 125867495: nuclear poly(A) polymerase 1 [K14376; EC 2.7.7.19]
- 125841705: nuclear poly(A) polymerase 4-like isoform X1 [K14376; EC 2.7.7.19]
- 125843343: nuclear poly(A) polymerase 3-like [K14376; EC 2.7.7.19]
- 125861912: nuclear poly(A) polymerase 4 isoform X1 [K14376; EC 2.7.7.19]
- 125874789: nuclear poly(A) polymerase 4-like isoform X1 [K14376; EC 2.7.7.19]
- 125847983: protein CLP1 homolog [K14399; EC 2.7.1.78]
- 125865668: uncharacterized protein LOC125865668 [K14400]
- 125870423: polyadenylation and cleavage factor homolog 4 [K14400]
- 125861950: polyadenylation and cleavage factor homolog 4 [K14400]
- 125857681: cleavage and polyadenylation specificity factor subunit 1 [K14401]
- 125859548: cleavage and polyadenylation specificity factor subunit 2 isoform X1 [K14402]
- 125877095: cleavage and polyadenylation specificity factor subunit 3-I [K14403; EC 3.1.27.-]
- 125848089: 30-kDa cleavage and polyadenylation specificity factor 30-like [K14404]
- 125849154: 30-kDa cleavage and polyadenylation specificity factor 30-like [K14404]
- 125844668: uncharacterized protein LOC125844668 isoform X1 [K14404]
- 125841273: flowering time control protein FY [K15542]
- 125849170: protein ANTHESIS POMOTING FACTOR 1 isoform X1 [K14962]
- 125862276: protein ANTHESIS POMOTING FACTOR 1 [K14962]
- 125848189: serine/threonine-protein phosphatase PP1 [K06269; EC 3.1.3.16]
- 125866863: serine/threonine-protein phosphatase PP1-like [K06269; EC 3.1.3.16]
- 125871538: serine/threonine-protein phosphatase PP1-like [K06269; EC 3.1.3.16]
- 125872410: serine/threonine-protein phosphatase PP1-like [K06269; EC 3.1.3.16]
- 125872603: serine/threonine-protein phosphatase PP1 isozyme 2 [K06269; EC 3.1.3.16]
- 125872751: serine/threonine-protein phosphatase PP1 isozyme 1 [K06269; EC 3.1.3.16]
- 125874740: serine/threonine-protein phosphatase PP1 isozyme 3 [K06269; EC 3.1.3.16]
- 125858101: uncharacterized protein LOC125858101 [K15544; EC 3.1.3.16]
- 125861878: cleavage stimulation factor subunit 50 isoform X1 [K14406]
- 125871762: cleavage stimulating factor 64-like [K14407]
- 125864784: cleavage stimulation factor subunit 77 isoform X1 [K14408]
- 125857022: uncharacterized protein LOC125857022 [K06100]
- 125871713: uncharacterized protein LOC125871713 [K06100]
- 125862544: heterogeneous nuclear ribonucleoprotein 1-like [K14411]
- 125875740: heterogeneous nuclear ribonucleoprotein 1 isoform X1 [K14411]
- 125848758: uncharacterized protein LOC125848758 isoform X1 [K14411]
- 125848912: RNA-binding protein 1-like [K14411]
- 125864835: heterogeneous nuclear ribonucleoprotein 1-like [K14411]
- 125851285: heterogeneous nuclear ribonucleoprotein 1-like [K14411]
- 125854514: RNA-binding protein 1-like [K14411]
- 125856907: heterogeneous nuclear ribonucleoprotein 1-like [K14411]
- 125870990: heterogeneous nuclear ribonucleoprotein 1-like [K14411]
- 125843779: heterogeneous nuclear ribonucleoprotein 1-like [K14411]
- 125859360: heterogeneous nuclear ribonucleoprotein 1-like [K14411]
- 125862127: heterogeneous nuclear ribonucleoprotein 1-like [K14411]
- 125865328: polyadenylate-binding protein 7-like [K13126]
- 125853493: polyadenylate-binding protein 8-like [K13126]
- 125855451: polyadenylate-binding protein 3 [K13126]
- 125871879: polyadenylate-binding protein 7-like [K13126]
- 125872237: polyadenylate-binding protein 2-like [K13126]
- 125861204: polyadenylate-binding protein 2-like [K13126]
- 125876995: eukaryotic peptide chain release factor subunit 1-3-like [K03265]
- 125850330: eukaryotic peptide chain release factor subunit 1-3 [K03265]
- 125866858: eukaryotic peptide chain release factor subunit 1-3-like [K03265]
- 125845355: eukaryotic peptide chain release factor subunit 1-3-like [K03265]
- 125858013: uncharacterized protein LOC125858013 [K03267]
- 125874777: uncharacterized protein LOC125874777 isoform X1 [K03267]
- 125854366: regulator of nonsense transcripts UPF2 [K14327]
- 125852048: uncharacterized protein LOC125852048 [K08873; EC 2.7.11.1]
- 125866331: nonsense-mediated mRNA decay factor SMG7-like [K14409]
- 125861765: nonsense-mediated mRNA decay factor SMG7-like isoform X1 [K14409]
- 125867489: serine/threonine-protein phosphatase PP2A-5 catalytic subunit [K04382; EC 3.1.3.16]
- 125867856: serine/threonine-protein phosphatase PP2A-2 catalytic subunit-like [K04382; EC 3.1.3.16]
- 125867857: serine/threonine-protein phosphatase PP2A-2 catalytic subunit-like [K04382; EC 3.1.3.16]
- 125856437: serine/threonine-protein phosphatase PP2A-2 catalytic subunit-like [K04382; EC 3.1.3.16]
- 125873981: serine/threonine-protein phosphatase PP2A catalytic subunit [K04382; EC 3.1.3.16]
- 125874241: serine/threonine-protein phosphatase PP2A-2 catalytic subunit [K04382; EC 3.1.3.16]
- 125847238: serine/threonine-protein phosphatase PP2A catalytic subunit-like [K04382; EC 3.1.3.16]
- 125852660: serine/threonine-protein phosphatase 2A 65 kDa regulatory subunit A beta isoform-like [K03456]
- 125866772: serine/threonine-protein phosphatase 2A 65 kDa regulatory subunit A beta isoform [K03456]
- 125857676: serine/threonine-protein phosphatase 2A 65 kDa regulatory subunit A gamma isoform-like [K03456]
- 125873057: serine/threonine-protein phosphatase 2A 65 kDa regulatory subunit A beta isoform-like [K03456]
- 125862488: serine/threonine protein phosphatase 2A 55 kDa regulatory subunit B beta isoform-like isoform X1 [K04354]
- 125872178: serine/threonine protein phosphatase 2A 55 kDa regulatory subunit B beta isoform-like [K04354]
- 125872979: serine/threonine protein phosphatase 2A 55 kDa regulatory subunit B beta isoform-like [K04354]
- 125860672: serine/threonine protein phosphatase 2A 55 kDa regulatory subunit B beta isoform-like isoform X1 [K04354]
- 125867274: serine/threonine protein phosphatase 2A regulatory subunit B''beta-like isoform X1 [K11583]
- 125867457: probable serine/threonine-protein phosphatase 2A regulatory subunit B'' subunit TON2 [K11583]
- 125854881: serine/threonine protein phosphatase 2A regulatory subunit B''beta-like [K11583]
- 125876319: serine/threonine protein phosphatase 2A 59 kDa regulatory subunit B' gamma isoform [K11584]
- 125849294: serine/threonine protein phosphatase 2A 57 kDa regulatory subunit B' theta isoform-like [K11584]
- 125864807: serine/threonine protein phosphatase 2A 57 kDa regulatory subunit B' beta isoform-like [K11584]
- 125852495: serine/threonine protein phosphatase 2A 57 kDa regulatory subunit B' kappa isoform-like [K11584]
- 125867245: serine/threonine protein phosphatase 2A 57 kDa regulatory subunit B' beta isoform-like [K11584]
- 125867707: serine/threonine protein phosphatase 2A 57 kDa regulatory subunit B' theta isoform-like [K11584]
- 125871143: serine/threonine protein phosphatase 2A 57 kDa regulatory subunit B' beta isoform-like [K11584]
- 125872800: serine/threonine protein phosphatase 2A 57 kDa regulatory subunit B' kappa isoform [K11584]
- 125861860: serine/threonine protein phosphatase 2A 57 kDa regulatory subunit B' kappa isoform-like [K11584]
- 125846563: serine/threonine protein phosphatase 2A 57 kDa regulatory subunit B' theta isoform-like [K11584]
- 125862855: uncharacterized protein LOC125862855 [K14416]
- 125858403: uncharacterized protein LOC125858403 isoform X1 [K14416]
- 125864235: protein PELOTA 1-like [K06965]
- 125855607: protein PELOTA 1 [K06965]

The pathway described above: mRNA surveillance pathway - Solanum stenotomum
KEGG pathway sstn03015
Class: Genetic Information Processing > Translation

The mRNA surveillance pathway is a quality control mechanism that detects and degrades abnormal mRNAs. These pathways include nonsense-mediated mRNA decay (NMD), nonstop mRNA decay (NSD), and no-go decay (NGD). NMD is a mechanism that eliminates mRNAs containing premature translation-termination codons (PTCs). In vertebrates, PTCs trigger efficient NMD when located upstream of an exon junction complex (EJC). Upf3, together with Upf1 and Upf2, may signal the presence of the PTC to the 5'end of the transcript, resulting in decapping and rapid exonucleolytic digestion of the mRNA. In the NSD pathway, which targets mRNAs lacking termination codons, the ribosome is believed to translate through the 3' untranslated region and stall at the end of the poly(A) tail. NSD involves an eRF3-like protein, Ski7p, which is hypothesized to bind the empty A site of the ribosome and recruit the exosome to degrade the mRNA from the 3' end. NGD targets mRNAs with stalls in translation elongation for endonucleolytic cleavage in a process involving the Dom34 and Hbs1 proteins.

Related pathways:
- Nucleocytoplasmic transport; RNA degradation; Spliceosome
